Organism: Gossypium raimondii

Inferred computationally, by protein orthology, from the curated rice pathway; names of forms and residue numbers follow that pathway's proteins.

Steps, following the curated links (steps without a link are placed after those that make their inputs):

(1) genistein+dimethylallyl-PP->lupiwighteone+diphosphate
Inputs: genistein + DMAPP
Outputs: lupiwighteone + PPi
Compartment: cytosol
Where:
  DMAPP = prenyl diphosphate
Followed by: step 2, step 3

(2) genistein+dimethylallyl-PP->isowighteone+diphosphate
Inputs: genistein + DMAPP
Outputs: isowighteone + PPi
Compartment: cytosol
Followed by: step 3

(3) genistein+dimethylallyl-PP->wighteone+diphosphate
Inputs: genistein + DMAPP
Outputs: wighteone + PPi
Compartment: cytosol

(4) 2'-hydroxygenistein+dimethylallyl-PP->luteone+diphosphate
Inputs: 2'-hydroxygenistein + DMAPP
Outputs: luteone + PPi
Compartment: cytosol

(5) 2'-hydroxygenistein+dimethylallyl-PP->phaseoluteone+diphosphate
Inputs: 2'-hydroxygenistein + DMAPP
Outputs: phaseoluteone + PPi
Compartment: cytosol

These steps make up the pathway: Wighteone and luteone biosynthesis
Plant Reactome R-GRA-1119472; GO: flavonoid phytoalexin biosynthetic process (GO:0009716)

Parent pathway: Secondary metabolism